Organism: Candidatus Reidiella endopervernicosa. Proteins placed by automatic annotation (unreviewed entries).

Member: aconitate hydratase (EC 4.2.1.3); 2-methylisocitrate dehydratase (EC 4.2.1.99). Genes: acnB (HUE57_10775, A0A6N0HWU0)
  citrate = D-threo-isocitrate [RHEA:10336]
  (2S,3R)-3-hydroxybutane-1,2,3-tricarboxylate = 2-methyl-cis-aconitate + H2O [RHEA:17941]

Pathway: propanoate degradation (organic acid metabolism) in Candidatus Reidiella endopervernicosa.
